Cytoskeleton organisation > actin and tubulin folding > post-CCT Tubulin folding pathway > TFC tubulin folding cofactors > cofactor (TFC-A)
Zea mays, MapMan bin assignment (PLAZA 5.0)

Identifier: 20.3.3.1.1
Parent bin: Cytoskeleton organisation > actin and tubulin folding > post-CCT Tubulin folding pathway > TFC tubulin folding cofactors

Genes assigned to this bin (1):
- LOC100281977 (uncharacterized LOC100281977)
